# Galactose metabolism - Dipodomys spectabilis (banner-tailed kangaroo rat)
KEGG pathway dsp00052
Organism: Dipodomys spectabilis (banner-tailed kangaroo rat) (Eukaryotes > Animals > Mammals > Rodents)
Genes are placed on KEGG's reference pathway by orthology. The organism may not use every step.
Class: Metabolism > Carbohydrate metabolism

## Galactose degradation, Leloir pathway, galactose => alpha-D-glucose-1P (module M00632, complete in this genome)
1. D-Galactose <=> alpha-D-Galactose (R10619, EC 5.1.3.3). Catalysed by aldose 1-epimerase: Galm (122104581).
2. alpha-D-Galactose => alpha-D-Galactose 1-phosphate. ATP + alpha-D-Galactose <=> ADP + alpha-D-Galactose 1-phosphate (R01092, EC 2.7.1.6). Catalysed by galactokinase: Galk1 (122128378).
3. alpha-D-Galactose 1-phosphate + UDP-glucose <=> UDP-alpha-D-galactose + D-Glucose 1-phosphate. UDP-glucose + alpha-D-Galactose 1-phosphate <=> D-Glucose 1-phosphate + UDP-alpha-D-galactose (R00955, EC 2.7.7.12). Catalysed by UDPglucose--hexose-1-phosphate uridylyltransferase: Galt (122121260).
4. UDP-alpha-D-galactose <=> UDP-glucose. UDP-glucose <=> UDP-alpha-D-galactose (R00291, EC 5.1.3.2). Catalysed by UDP-glucose 4-epimerase: Gale (122115173).

## Further reactions
  D-Galactose <=> Galactitol. D-Galactose + NADH + H+ <=> Galactitol + NAD+ (R01093, EC 1.1.1.21). Catalysed by aldehyde reductase: 122099550, 122099554, 122099557.
  D-Tagatose 6-phosphate <=> D-Tagatose 1,6-bisphosphate. D-Tagatose 6-phosphate + ATP <=> D-Tagatose 1,6-bisphosphate + ADP (R03236, EC 2.7.1.11). Catalysed by 6-phosphofructokinase 1: Pfkl (122101296), Pfkm (122106161), Pfkp (122113003).
  D-Tagatose 6-phosphate <=> D-Tagatose 1,6-bisphosphate. CTP + D-Tagatose 6-phosphate <=> CDP + D-Tagatose 1,6-bisphosphate (R03237, EC 2.7.1.11). Catalysed by 6-phosphofructokinase 1: Pfkl, Pfkm, Pfkp.
  D-Tagatose 6-phosphate <=> D-Tagatose 1,6-bisphosphate. UTP + D-Tagatose 6-phosphate <=> UDP + D-Tagatose 1,6-bisphosphate (R03238, EC 2.7.1.11). Catalysed by 6-phosphofructokinase 1: Pfkl, Pfkm, Pfkp.
  D-Tagatose 6-phosphate <=> D-Tagatose 1,6-bisphosphate. ITP + D-Tagatose 6-phosphate <=> IDP + D-Tagatose 1,6-bisphosphate (R03239, EC 2.7.1.11). Catalysed by 6-phosphofructokinase 1: Pfkl, Pfkm, Pfkp.
  D-Galactose <=> Galactitol. D-Galactose + NADPH + H+ <=> Galactitol + NADP+ (R01095, EC 1.1.1.21). Catalysed by aldehyde reductase: 122099550, 122099554, 122099557.
  UDP-alpha-D-galactose => Lactose. UDP-alpha-D-galactose + D-Glucose <=> UDP + Lactose (R00503, EC 2.4.1.22). Catalysed by alpha-lactalbumin: Lalba (122106268); beta-1,4-galactosyltransferase 1: B4galt1 (122121438); beta-1,4-galactosyltransferase 2: B4galt2 (122106950).
  Lactose => alpha-D-Glucose + D-Galactose. Lactose + H2O <=> alpha-D-Glucose + D-Galactose (R01678, EC 3.2.1.108, 3.2.1.23). Catalysed by lactase-phlorizin hydrolase: Lct (122110822); beta-galactosidase: Glb1 (122096017).
  alpha-D-Glucose <=> alpha-D-Glucose 6-phosphate. ATP + alpha-D-Glucose <=> ADP + alpha-D-Glucose 6-phosphate (R01786, EC 2.7.1.1, 2.7.1.2). Catalysed by hexokinase: Hk3 (122096516), 122098737, Hk1 (122122251), Hkdc1 (122122283), Hk2 (122125146); glucokinase: Gck (122128065).
  alpha-D-Glucose 6-phosphate <=> alpha-D-Glucose. alpha-D-Glucose 6-phosphate + H2O <=> alpha-D-Glucose + Orthophosphate (R01788, EC 3.1.3.9). Catalysed by glucose-6-phosphatase: G6pc3 (122103188), G6pc1 (122103362), G6pc2 (122120138).
  alpha-D-Galactosyl-(1->3)-1D-myo-inositol <=> D-Galactose + myo-Inositol. alpha-D-Galactosyl-(1->3)-1D-myo-inositol + H2O <=> myo-Inositol + D-Galactose (R01194, EC 3.2.1.22). Catalysed by alpha-galactosidase: Gla (122096890).
  Raffinose => Sucrose. Raffinose + H2O <=> D-Galactose + Sucrose (R01103, EC 3.2.1.22). Catalysed by alpha-galactosidase: Gla.
  Sucrose => D-Glucose + D-Fructose. Sucrose + H2O <=> D-Fructose + D-Glucose (R00801, EC 3.2.1.10, 3.2.1.20, 3.2.1.48). Catalysed by sucrase-isomaltase: Si (122107271); maltase-glucoamylase: Mgam2 (122105789); lysosomal alpha-glucosidase: Gaa (122099397); neutral alpha-glucosidase C: Ganc (122114609).
  Melibiose => D-Galactose + D-Glucose. Melibiose + H2O <=> D-Galactose + D-Glucose (R01101, EC 3.2.1.22). Catalysed by alpha-galactosidase: Gla.
  Stachyose => D-Galactose + Raffinose. Stachyose + H2O <=> Raffinose + D-Galactose (R03634, EC 3.2.1.22). Catalysed by alpha-galactosidase: Gla.
  D-Gal alpha 1->6D-Gal alpha 1->6D-Glucose => Melibiose + D-Galactose. D-Gal alpha 1->6D-Gal alpha 1->6D-Glucose + H2O <=> D-Galactose + Melibiose (R05549, EC 3.2.1.22). Catalysed by alpha-galactosidase: Gla.
  D-Glucose 1-phosphate <=> UDP-glucose. UTP + D-Glucose 1-phosphate <=> Diphosphate + UDP-glucose (R00289, EC 2.7.7.9). Catalysed by UTP--glucose-1-phosphate uridylyltransferase: Ugp2 (122117465).
  D-Glucose 1-phosphate <=> alpha-D-Glucose 6-phosphate (R00959, EC 5.4.2.2). Catalysed by phosphoglucomutase: Pgm1 (122108898); phosphoglucomutase / phosphopentomutase: Pgm2 (122106884).
  3-beta-D-Galactosyl-sn-glycerol <=> Glycerol + D-Galactose. 3-beta-D-Galactosyl-sn-glycerol + H2O <=> D-Galactose + Glycerol (R01104, EC 3.2.1.22). Catalysed by alpha-galactosidase: Gla.
  Epimelibiose <=> D-Mannose + D-Galactose. Epimelibiose + H2O <=> D-Mannose + D-Galactose (R01329, EC 3.2.1.22). Catalysed by alpha-galactosidase: Gla.
  Melibiitol <=> D-Sorbitol + D-Galactose. Melibiitol + H2O <=> D-Sorbitol + D-Galactose (R02926, EC 3.2.1.22). Catalysed by alpha-galactosidase: Gla.

## Modules complete in this genome
  Galactose degradation, Leloir pathway, galactose => alpha-D-glucose-1P (M00632)
  UDP-Gal biosynthesis, Gal => UDP-Gal (M00554)
